Carotenoid biosynthesis - Mycolicibacterium celeriflavum
KEGG pathway mcee00906
Organism: Mycolicibacterium celeriflavum (Prokaryotes > Bacteria > Actinomycetota > Mycolicibacterium)
Projected from a reference pathway through KEGG orthologs, so not all of it need apply to this organism.
Only part of this genome's gene assignments is listed here.
Class: Metabolism > Metabolism of terpenoids and polyketides

Lycopene biosynthesis, geranylgeranyl-PP => lycopene (module M00097, complete in this genome):
1) Geranylgeranyl diphosphate => Prephytoene diphosphate. 2 Geranylgeranyl diphosphate <=> Diphosphate + Prephytoene diphosphate (R02065, EC 2.5.1.32). Catalysed by 15-cis-phytoene synthase: MCEL_16470.
2) Prephytoene diphosphate => 15-cis-Phytoene. Prephytoene diphosphate <=> Diphosphate + 15-cis-Phytoene (R04218, EC 2.5.1.32). Catalysed by 15-cis-phytoene synthase: MCEL_16470.
3) 15-cis-Phytoene => 15,9'-dicis-Phytofluene. Reaction R09653.
4) 15,9'-dicis-Phytofluene => 9,15,9'-tricis-zeta-Carotene. Reaction R09654.
5) 9,15,9'-tricis-zeta-Carotene => 9,9'-dicis-zeta-Carotene. Reaction R09655.
6) 9,9'-dicis-zeta-Carotene => 7,9,9'-tricis-Neurosporene. Reaction R09656.
7) 7,9,9'-tricis-Neurosporene => 7,9,7',9'-tetracis-Lycopene. Reaction R09658.
8) 7,9,7',9'-tetracis-Lycopene => Lycopene. Reaction R07512.
9) From the product of step 2: 15-cis-Phytoene => all-trans-Phytofluene. 15-cis-Phytoene + Acceptor <=> all-trans-Phytofluene + Reduced acceptor (R09692, EC 1.3.99.28, 1.3.99.29, 1.3.99.31). Catalysed by phytoene desaturase: MCEL_16460.
10) all-trans-Phytofluene => all-trans-zeta-Carotene. all-trans-Phytofluene + Acceptor <=> all-trans-zeta-Carotene + Reduced acceptor (R04787, EC 1.3.99.28, 1.3.99.29, 1.3.99.31). Catalysed by phytoene desaturase: MCEL_16460.
11) all-trans-zeta-Carotene => all-trans-Neurosporene. all-trans-zeta-Carotene + Reduced acceptor + Oxygen <=> all-trans-Neurosporene + 2 H2O + Acceptor (R04798, EC 1.3.99.26, 1.3.99.28, 1.3.99.31). Catalysed by phytoene desaturase: MCEL_16460.
12) all-trans-Neurosporene => Lycopene. all-trans-Neurosporene + Reduced acceptor + Oxygen <=> Lycopene + Acceptor + 2 H2O (R04800, EC 1.3.99.26, 1.3.99.31). Catalysed by phytoene desaturase: MCEL_16460.

Further reactions:
- Prephytoene diphosphate => 15-cis-Phytoene. Prephytoene diphosphate <=> all-trans-Phytoene + Diphosphate (R07270, EC 2.5.1.32). Catalysed by 15-cis-phytoene synthase: MCEL_16470.
- gamma-Carotene => Chlorobactene. gamma-Carotene + 2 Acceptor <=> Chlorobactene + 2 Reduced acceptor (R07541, EC 1.3.99.39). Catalysed by carotenoid phi-ring synthase / carotenoid chi-ring synthase: MCEL_16510.
- beta-Carotene => beta-Isorenieratene. beta-Carotene + 2 Acceptor <=> beta-Isorenieratene + 2 Reduced acceptor (R07857, EC 1.3.99.39). Catalysed by carotenoid phi-ring synthase / carotenoid chi-ring synthase: MCEL_16510.
- beta-Isorenieratene => Isorenieratene. beta-Isorenieratene + 2 Acceptor <=> Isorenieratene + 2 Reduced acceptor (R07858, EC 1.3.99.39). Catalysed by carotenoid phi-ring synthase / carotenoid chi-ring synthase: MCEL_16510.

Modules complete in this genome:
- Lycopene biosynthesis, geranylgeranyl-PP => lycopene (M00097)
